purine deoxyribonucleosides salvage

Organism: Lactuca sativa
Source: LettuceCyc enzyme list, placed on PMN pathways by enzyme name (computationally predicted pathway/genome database)

Identifier: PWY-7224
Pathway class: Metabolic Clusters; Purine Nucleotide Salvage
Evidence in the reference record: experimental

Summary (from the reference record of this pathway):
General Background Deoxyribonucleotides are synthesised de novo at the diphosphate level through reduction of the 2’-hydroxyl group of the corresponding ribonucleotides (see adenosine deoxyribonucleotides de novo biosynthesis II and guanosine deoxyribonucleotides de novo biosynthesis II). This reduction is mediated by the key enzyme ribonucleoside-diphosphate reductase. The de novo synthesis of ribonucleotides is very expensive, and organisms have adapted to salvage potential precursors from their environment. Since nucleotides can not be imported into the cell due to the negative charge of the phosphate groups, salvage is limited to free bases and nucleosides. Salvage is very important for many types of organisms and cells. It has been shown that in quiescent or terminally differentiated mammalian cells, resting in the G0 phase, ribonucleotide reductase is not produced due to a block during transcription and the cells rely on salvage for deoxyribonucleotides for DNA repair [PMID 3044582, 1696835]. Similarly, the salvage pathway is the sole provider of deoxyribonucleotides to be used in DNA repair or mitochondrial DNA replication in G1 cells. The deoxyribonucleosides enter through the cell membrane by facilitated diffusion via a low affinity, high capacity, non-concentrative nucleoside carrier protein with a wide specificity, possessed by almost all animal cells [PMID 3048401]. The next step in the salvage pathway is the phosphorylation of the nucleosides to monophosphates. Once phosphorylation occurs, the nucleotides are trapped intracellularly due to their negative charge. About This Pathway The salvage of purine deoxynucleosides to deoxynucleotides is common, but not universal. For example, the yeast Saccharomyces cerevisiae does not have the enzymes that phosphorylate purine deoxynucleosides to deoxynucleoside monophopsphates, and thus is not able to utilize this salvage pathway. Mammalian cells contain four principal nucleoside kinase salvage enzymes, namely deoxycytidine kinase (DCK, EC 2.7.1.74), thymidine kinases 1 and 2 (TK1 and TK2, EC 2.7.1.21), and deoxyguanosine kinase (DGUOK, EC 2.7.1.113). In addition, adenosine kinase (ADK, EC 2.7.1.20) should also be considered a deoxyribonucleoside salvage enzyme, because it is can phosphorylate 2'-deoxyadenosine, although with much lower efficiency that the other enzymes [PMID 7494863]. The phosphorylation of purine deoxyribonucleosides in mammalian cells is mediated predominantly by two of these enzymes, the cytosolic deoxycytidine kinase (DCK) and the mitochondrial deoxyguanosine kinase (DGUOK). The mitochondrial deoxyguanosine kinase is responsible for phosphorylation of purine deoxyribonucleosides in the mitochondrial matrix. It phosphorylate 2'-deoxyguanosine and 2'-deoxyinosine with high affinity (Km < 25 μM) and 2'-deoxyadenosine with lower affinity (Km > 60 μM) [PMID 6295492]. Despite of its name, deoxycytidine kinase catalyzes the phosphorylation of not only 2'-deoxycytidine but also 2'-deoxyadenosine and 2'-deoxyguanosine [PMID 3030413, 7494863]. The enzyme can utilize either ATP or UTP as phosphoryl donors, and based on comparison of in vitro kinetic data of cytarabine phosphorylation by both compounds it has been suggested that UTP is the in vivo relevant donor [PMID 2021937, 1406603]. While there do not appear to exist dedicated enzymes that catalyze the phosphorylation of deoxyribonucleoside 5'-monophosphates to the diphosphate form, the enzymes that catalyze the phosphorylation of ribonucleoside monophosphates, namely adenylate kinase (EC 2.7.4.3) and guanylate kinase (EC 2.7.4.8), appear to also catalyze the reaction with the deoxynucleotides in all species studied so far [PMID 11008000]. Once the diphosphate forms are generated, they are phosphorylated to the triphosphate forms by the broad-substrate range nucleoside-diphosphate kinase (EC 2.7.4.6) [PMID 1659321, 12009894].

Reactions in order:
1. 2'-deoxyadenosine + ATP => H+ + dAMP + ADP (EC 2.7.1.74, 2.7.1.76, 2.7.1.145; DEOXYADENOSINE-KINASE-RXN)
   enzyme: 2'-deoxyadenosine kinase, encoded by LSAT_1_V5_GN_4_136101, LSAT_1_V5_GN_1_10140, LSAT_1_V5_GN_1_10160
2. ATP + dAMP => ADP + dADP (EC 2.7.4.13, 2.7.4.11; DEOXYADENYLATE-KINASE-RXN)
   no enzyme is linked to this step in the database
3. ATP + dADP => ADP + dATP (EC 2.7.4.6; DADPKIN-RXN)
   no enzyme is linked to this step in the database
4. 2'-deoxyguanosine + ATP => H+ + dGMP + ADP (EC 2.7.1.74, 2.7.1.113, 2.7.1.145; DEOXYGUANOSINE-KINASE-RXN)
   enzyme: 2'-deoxyguanosine kinase, encoded by LSAT_1_V5_GN_4_136101, LSAT_1_V5_GN_1_10140, LSAT_1_V5_GN_1_10160
5. ATP + dGMP <=> ADP + dGDP (EC 2.7.4.13, 2.7.4.12; GMKALT-RXN)
   no enzyme is linked to this step in the database
6. ATP + dGDP => ADP + dGTP (EC 2.7.4.6; DGDPKIN-RXN)
   no enzyme is linked to this step in the database

Genes (3): LSAT_1_V5_GN_4_136101, LSAT_1_V5_GN_1_10140, LSAT_1_V5_GN_1_10160
